MapMan bin: Chromatin organisation > organelle machinery > plastid nucleoid-associated activities > DNA-binding factor (PEND)
Species: Ceratophyllum demersum
Database: MapMan bin assignment (PLAZA 5.0)
Identifier: 12.6.2.1
Parent bin: Chromatin organisation > organelle machinery > plastid nucleoid-associated activities

Genes assigned to this bin (1):
- CDE03G0520
